RIMKLB: predicted functional interactions
Reactome functional interaction network. Organism: Homo sapiens.

RIMKLB has a predicted functional interaction (classifier score) with RIMKLA (0.96).